XMP biosynthesis via de novo pathway in Chunga burmeisteri

Class: Purine metabolism. Proteins placed by automatic annotation (unreviewed entries).

Sub-pathway: XMP from IMP
Step 1 of 1: IMP dehydrogenase (EC 1.1.1.205). Genes: Impdh2 (CHUBUR_R03174, A0A7K5G7Y6), Impdh1 (CHUBUR_R10559, A0A7K5H824)
  IMP + NAD(+) + H2O = XMP + NADH + H(+) [RHEA:11708]
